# Carbohydrate metabolism > sucrose metabolism > degradation > invertase activities > alkaline sucrose-specific invertase (CIN)

Organism: Vaccinium macrocarpon
Source: MapMan bin assignment (PLAZA 5.0)

Genes assigned to this bin (7):
vmacro00761, vmacro01584, vmacro02246, vmacro14367, vmacro15166, vmacro17383, vmacro19779

Identifier: 3.1.4.1.3
Parent bin: Carbohydrate metabolism > sucrose metabolism > degradation > invertase activities
